Pathway: Terpenoid backbone biosynthesis - Agromyces endophyticus
KEGG pathway aeg00900
Organism: Agromyces endophyticus (Prokaryotes > Bacteria > Actinomycetota > Agromyces)
Projected from a reference pathway through KEGG orthologs, so not all of it need apply to this organism.
Only part of this genome's gene assignments is listed here.
Class: Metabolism > Metabolism of terpenoids and polyketides

Terpenoids, also known as isoprenoids, are a large class of natural products consisting of isoprene (C5) units. There are two biosynthetic pathways, the mevalonate pathway and the non-mevalonate pathway or the MEP/DOXP pathway, for the terpenoid building blocks: isopentenyl diphosphate (IPP) and dimethylallyl diphosphate (DMAPP). The action of prenyltransferases then generates higher-order building blocks: geranyl diphosphate (GPP), farsenyl diphosphate (FPP), and geranylgeranyl diphosphate (GGPP), which are the precursors of monoterpenoids (C10), sesquiterpenoids (C15), and diterpenoids (C20), respectively. Condensation of these building blocks gives rise to the precursors of sterols (C30) and carotenoids (C40). The MEP/DOXP pathway is absent in higher animals and fungi, but in green plants the MEP/DOXP and mevalonate pathways co-exist in separate cellular compartments. The MEP/DOXP pathway, operating in the plastids, is responsible for the formation of essential oil monoterpenes and linalyl acetate, some sesquiterpenes, diterpenes, and carotenoids and phytol. The mevalonate pathway, operating in the cytosol, gives rise to triterpenes, sterols, and most sesquiterpenes.

Reactions
- 2-C-Methyl-D-erythritol 2,4-cyclodiphosphate => 1-Hydroxy-2-methyl-2-butenyl 4-diphosphate. 2-C-Methyl-D-erythritol 2,4-cyclodiphosphate + 2 Reduced ferredoxin <=> 1-Hydroxy-2-methyl-2-butenyl 4-diphosphate + H2O + 2 Oxidized ferredoxin (R08689, EC 1.17.7.1). Catalysed by (E)-4-hydroxy-3-methylbut-2-enyl-diphosphate synthase: ispG (MUN74_01715).
- 2-C-Methyl-D-erythritol 2,4-cyclodiphosphate => 1-Hydroxy-2-methyl-2-butenyl 4-diphosphate. 1-Hydroxy-2-methyl-2-butenyl 4-diphosphate + H2O + Oxidized flavodoxin <=> 2-C-Methyl-D-erythritol 2,4-cyclodiphosphate + Reduced flavodoxin (R10859, EC 1.17.7.3). Catalysed by (E)-4-hydroxy-3-methylbut-2-enyl-diphosphate synthase: ispG.
